Peptidyl-diphthamide biosynthesis in Ceratocystis platani

Class: Protein modification. Proteins placed by automatic annotation (unreviewed entries).

Member: 2-(3-amino-3-carboxypropyl)histidine synthase (EC 2.5.1.108). Genes: DPH1 (CFO_g97, A0A0F8DP31)
  L-histidyl-[translation elongation factor 2] + S-adenosyl-L-methionine = 2-[(3S)-amino-3-carboxypropyl]-L-histidyl-[translation elongation factor 2] + S-methyl-5'-thioadenosine + H(+) [RHEA:36783]
Member: diphthine methyl ester synthase (EC 2.1.1.314). Genes: DPH5 (CFO_g4420, A0A0F8B114)
  2-[(3S)-amino-3-carboxypropyl]-L-histidyl-[translation elongation factor 2] + 4 S-adenosyl-L-methionine = diphthine methyl ester-[translation elongation factor 2] + 4 S-adenosyl-L-homocysteine + 3 H(+) [RHEA:42652]
Member. Genes: dph-3 (CFO_g1951, A0A0F8BSZ7)
  2 [3Fe-4S](0)-[protein] + 2 Fe(2+)-[Dph3] + NADH = 2 [4Fe-4S](1+)-[protein] + 2 [Dph3] + NAD(+) + H(+) [RHEA:71239]
  [3Fe-4S](1+)-[protein] + Fe(2+)-[Dph3] = [3Fe-4S](0)-[protein] + Fe(3+)-[Dph3] [RHEA:71235]
Other members. Genes: DPH2 (CFO_g4297, A0A0F8AYG6)
